Pathway: Lysosome - Frankliniella occidentalis (western flower thrips)
KEGG pathway foc04142
Organism: Frankliniella occidentalis (western flower thrips) (Eukaryotes > Animals > Insects > other Insecta)
Derived from the reference map by orthology, which does not show that the pathway is active here.
Class: Cellular Processes > Transport and catabolism

[Genes]
* fab1 (113213591): 1-phosphatidylinositol-3-phosphate 5-kinase [K00921; EC 2.7.1.150]
* 113201678: lipase 1-like [K01052; EC 3.1.1.13]
* 113211931: lipase 3 [K01052; EC 3.1.1.13]
* 113212518: palmitoyl-protein thioesterase 1 [K01074; EC 3.1.2.22]
* Ids (113209995): iduronate 2-sulfatase [K01136; EC 3.1.6.13]
* 113207058: N-acetylglucosamine-6-sulfatase [K01137; EC 3.1.6.14]
* DNaseII (113207935): deoxyribonuclease II [K01158; EC 3.1.22.1]
* beta-Man (113211771): beta-mannosidase [K01192; EC 3.2.1.25]
* 113206663: beta-glucuronidase [K01195; EC 3.2.1.31]
* 113210991: beta-glucuronidase [K01195; EC 3.2.1.31]
* 113205517: hyaluronoglucosaminidase [K01197; EC 3.2.1.35]
* 113203418: lysosomal acid glucosylceramidase-like [K01201; EC 3.2.1.45]
* 113209723: alpha-N-acetylgalactosaminidase [K01204; EC 3.2.1.49]
* 113203440: alpha-N-acetylglucosaminidase [K01205; EC 3.2.1.50]
* Fuca (113215388): alpha-L-fucosidase [K01206; EC 3.2.1.51]
* 113213394: L-iduronidase [K01217; EC 3.2.1.76]
* 113203984: dipeptidyl peptidase 1-like [K01275; EC 3.4.14.1]
* 113203141: cathepsin B [K01363; EC 3.4.22.1]
* 113214018: cathepsin B-like [K01363; EC 3.4.22.1]
* 113207765: legumain [K01369; EC 3.4.22.34]
* 113217620: lysosomal aspartic protease [K01379; EC 3.4.23.5]
* Sgsh (113209166): N-sulfoglucosamine sulfohydrolase [K01565; EC 3.10.1.1]
* VhaSFD (113218398): V-type H+-transporting ATPase subunit H [K02144]
* Vha55 (113217450): V-type proton ATPase subunit B [K02147]
* Vha44 (113205702): V-type H+-transporting ATPase subunit C [K02148]
* 113208040: V-type H+-transporting ATPase subunit D [K02149]
* Vha26 (113218069): V-type H+-transporting ATPase subunit E [K02150]
* Vha14-1 (113205858): V-type H+-transporting ATPase subunit F [K02151]
* Vha13 (113202183): V-type H+-transporting ATPase subunit G [K02152]
* 113216025: V-type H+-transporting ATPase subunit e [K02153]
* 113202268: V-type proton ATPase 116 kDa subunit a 1 [K02154]
* Vha100-2 (113207708): V-type proton ATPase 116 kDa subunit a 1 isoform X1 [K02154]
* Vha100-1 (113211913): V-type proton ATPase 116 kDa subunit a 1 isoform X1 [K02154]
* 113215829: V-type proton ATPase 16 kDa proteolipid subunit c-like [K02155]
* VhaPPA1-1 (113204017): V-type H+-transporting ATPase 21kDa proteolipid subunit [K03661]
* Lamtor3 (113217557): ragulator complex protein LAMTOR3 [K04370]
* Chc (113213253): clathrin heavy chain [K04646]
* 113206865: mucolipin 3 [K04994]
* ClC-b (113204886): chloride channel 7 [K05016]
* 113208777: cholesterol transporter ABCA5 isoform X1 [K05648]
* 113217505: lysophospholipase III [K06129; EC 3.1.1.5]
* 113205753: leukocyte surface antigen CD53 [K06497]
* 113207037: CD63 antigen [K06497]
* 113207047: CD63 antigen isoform X1 [K06497]
* 113208205: leukocyte surface antigen CD53 isoform X1 [K06497]
* 113213593: tetraspanin-9-like isoform X1 [K06497]
* 113217327: lysosome-associated membrane glycoprotein 1 isoform X1 [K06528]
* Tor (113211757): serine/threonine-protein kinase mTOR [K07203; EC 2.7.11.1]
* raptor (113211956): regulatory associated protein of mTOR [K07204]
* 113205677: ras-related protein rab7-like isoform X1 [K07897; EC 3.6.5.2]
* 113210387: ras-related protein rab7 [K07897; EC 3.6.5.2]
* Arl8 (113210113): ADP-ribosylation factor-like protein 8 [K07955]
* Gnptab (113207711): UDP-N-acetylglucosamine-lysosomal-enzyme [K08239; EC 2.7.8.17]
* Lst8 (113216416): target of rapamycin complex subunit LST8 [K08266]
* Blos4 (113208274): biogenesis of lysosome-related organelles complex 1 subunit 4 [K08366]
* Syx17 (113210409): syntaxin 17 [K08491]
* Snap29 (113212854): synaptosomal-associated protein 29 [K08509]
* Vamp7 (113206221): vesicle-associated membrane protein 7 [K08515]
* 113218269: uncharacterized protein LOC113218269 [K08515]
* 113202341: uncharacterized protein LOC113202341 isoform X1 [K10089]
* 113208316: cation-dependent mannose-6-phosphate receptor [K10089]
* 113210327: AP-2 complex subunit alpha [K11824]
* AP-2mu (113208732): AP-2 complex subunit mu-1 [K11826]
* AP-2sigma (113210556): AP-2 complex subunit sigma-1 [K11827]
* MFS10 (113204648): putative inorganic phosphate cotransporter [K12301]
* 113205925: sialin-like [K12301]
* 113212612: sialin-like [K12301]
* Cln7 (113202100): major facilitator superfamily domain-containing protein 8 [K12307]
* 113205150: beta-galactosidase [K12309; EC 3.2.1.23]
* LManII (113202060): lysosomal alpha-mannosidase [K12311; EC 3.2.1.24]
* 113216433: lysosomal alpha-glucosidase [K12316; EC 3.2.1.20]
* 113203190: acid ceramidase-like [K12348; EC 3.5.1.23]
* Hexo1 (113205211): chitooligosaccharidolytic beta-N-acetylglucosaminidase [K12373; EC 3.2.1.52]
* 113207947: beta-hexosaminidase subunit beta-like [K12373; EC 3.2.1.52]
* Sap-r (113218330): prosaposin [K12382]
* Npc1a (113212341): NPC intracellular cholesterol transporter 1 isoform X1 [K12385]
* 113217443: NPC intracellular cholesterol transporter 1-like [K12385]
* 113217761: NPC intracellular cholesterol transporter 1 homolog 1b-like [K12385]
* Ctns (113217337): cystinosin homolog isoform X1 [K12386]
* 113215395: lysosomal-associated transmembrane protein [K12387]
* AP-1gamma (113213238): AP-1 complex subunit gamma-1 [K12391]
* AP-1-2beta (113217400): AP-1 complex subunit beta-1 [K12392]
* AP-1mu (113209856): AP-1 complex subunit mu [K12393]
* AP-1sigma (113214807): AP-1 complex subunit sigma 1/2 [K12394]
* garnet (113210596): AP-3 complex subunit delta [K12396]
* rb (113207868): AP-3 complex subunit beta [K12397]
* carmine (113214900): AP-3 complex subunit mu [K12398]
* or (113203682): AP-3 complex subunit sigma [K12399]
* 113203894: AP-4 complex subunit epsilon-1 [K12400]
* 113203083: AP-4 complex subunit beta-1 [K12401]
* Gga (113202472): ADP-ribosylation factor-binding protein GGA [K12404]
* 113204537: NPC intracellular cholesterol transporter 2 [K13443]
* 113207881: ecdysteroid-regulated 16 kDa protein-like [K13443]
* 113207883: ecdysteroid-regulated 16 kDa protein-like [K13443]
* 113209623: MD-2-related lipid-recognition protein [K13443]
* 113217855: NPC intracellular cholesterol transporter 2-like [K13443]
* 113217907: NPC intracellular cholesterol transporter 2 homolog a-like [K13443]
* 113210037: formylglycine-generating enzyme [K13444; EC 1.8.3.7]
* 113203519: proton-coupled amino acid transporter-like protein pathetic [K14209]
* 113203759: proton-coupled amino acid transporter-like protein pathetic isoform X2 [K14209]
* 113205021: proton-coupled amino acid transporter-like protein CG1139 isoform X1 [K14209]
* 113206086: proton-coupled amino acid transporter-like protein pathetic isoform X1 [K14209]
* 113207423: proton-coupled amino acid transporter-like protein pathetic [K14209]
* path (113207432): proton-coupled amino acid transporter-like protein pathetic [K14209]
* 113208592: proton-coupled amino acid transporter-like protein CG1139 [K14209]
* 113208607: proton-coupled amino acid transporter-like protein CG1139 [K14209]
* 113209773: proton-coupled amino acid transporter 1-like [K14209]
* 113212790: proton-coupled amino acid transporter-like protein CG1139 [K14209]
* 113212800: proton-coupled amino acid transporter 1-like isoform X1 [K14209]
* 113215629: proton-coupled amino acid transporter-like protein pathetic isoform X1 [K14209]
* 113217908: proton-coupled amino acid transporter-like protein pathetic [K14209]
* 113207239: solute carrier family 15 member 4-like isoform X1 [K14638]
* 113216736: sodium-coupled neutral amino acid transporter 9 homolog [K14995]
* Ent2 (113206965): equilibrative nucleoside transporter 2 [K15014]
* Ent1 (113208416): equilibrative nucleoside transporter 3 isoform X1 [K15014]
* RagA-B (127749343): Ras-related GTP-binding protein A/B [K16185]
* RagC-D (113204526): Ras-related GTP-binding protein C/D [K16186]
* 113212152: ragulator complex protein LAMTOR5 [K16344]
* Blos2 (113204480): biogenesis of lysosome-related organelles complex 1 subunit 2 [K16750]
* 113205728: two pore calcium channel protein 1 [K16896]
* Vps26 (113204920): vacuolar protein sorting-associated protein 26A/B [K18466]
* Vps29 (113208791): vacuolar protein sorting-associated protein 29 [K18467]
* Vps35 (113208693): vacuolar protein sorting-associated protein 35 [K18468]
* Sptz (113203991): zinc finger FYVE domain-containing protein 26 [K19027]
* 113211122: lipopolysaccharide-induced tumor necrosis factor-alpha factor homolog [K19363]
* 113207404: oxysterol-binding protein-related protein 1/2 [K20174]
* Vps11 (113214811): vacuolar protein sorting-associated protein 11 [K20179]
* Vps16A (113210571): vacuolar protein sorting-associated protein 16 [K20180]
* dor (113208867): vacuolar protein sorting-associated protein 18 [K20181]
* car (113204353): vacuolar protein sorting-associated protein 33A [K20182]
* Vps39 (113217714): Vam6/Vps39-like protein vacuolar protein sorting-associated protein 39 [K20183]
* lt (113211161): vacuolar protein sorting-associated protein 41 [K20184]
* Blos1 (113212536): biogenesis of lysosome-related organelles complex 1 subunit 1 [K20185]
* 113206921: dysbindin [K20189]
* Lamtor1 (113211974): ragulator complex protein LAMTOR1 [K20397]
* Lamtor2 (113203674): ragulator complex protein LAMTOR2 [K20398]
* Lamtor4 (113205428): ragulator complex protein LAMTOR4 [K20399]
* Tti1 (113217925): TELO2-interacting protein 1 homolog isoform X1 [K20403]
* Osbp (113210676): oxysterol-binding protein 1 [K20456]
* 113204149: oxysterol-binding protein-related protein 3/6/7 [K20463]
* 113218329: KxDL motif-containing protein 1 [K20818]
* BORCS5 (113204361): BLOC-1 related complex subunit 5 [K20819]
* BORCS6 (113209874): BLOC-1 related complex subunit 6 [K20820]
* BORCS7 (113218358): BLOC-1 related complex subunit 7 [K20821]
* 113206121: BLOC-1-related complex subunit 8 homolog [K20822]
* 113208601: natural resistance-associated macrophage protein 2-like isoform X1 [K21398]
* Mvl (113218183): protein Malvolio isoform X1 [K21398]
* FIG4 (113213027): phosphatidylinositol 3,5-bisphosphate 5-phosphatase [K22913; EC 3.1.3.-]
* Plekhm1 (113216125): pleckstrin homology domain-containing family M member 1 [K23282]
* 113203966: osteopetrosis-associated transmembrane protein 1 (chloride channel 7 beta subunit) [K23863]
* Rbcn-3A (113201964): rabconnectin-3a [K24155]
* rogdi (113214566): protein rogdi [K24628]
* Rbcn-3B (113204890): rabconnectin-3b [K24738]
* anchor (113216535): integral membrane protein GPR155 isoform X1 [K28455]
